Organism: Legionella feeleii. Proteins placed by automatic annotation (unreviewed entries).

Sub-pathway: phosphatidylglycerol from CDP-diacylglycerol
Step 2 of 2: phosphatidylglycerophosphatase (EC 3.1.3.27). Genes: pgpA (Lfee_0063, A0A0W0UB80)
  a 1,2-diacyl-sn-glycero-3-phospho-(1'-sn-glycero-3'-phosphate) + H2O = a 1,2-diacyl-sn-glycero-3-phospho-(1'-sn-glycerol) + phosphate [RHEA:33751]

Pathway: phosphatidylglycerol biosynthesis (phospholipid metabolism) in Legionella feeleii.
